Riboflavin biosynthesis in Mycobacterium scrofulaceum

Class: Cofactor biosynthesis. Proteins placed by automatic annotation (unreviewed entries).

Sub-pathway: 2-hydroxy-3-oxobutyl phosphate from D-ribulose 5-phosphate
Step 1 of 1: 3,4-dihydroxy-2-butanone-4-phosphate synthase (EC 4.1.99.12); GTP cyclohydrolase II (EC 3.5.4.25). Genes: ribBA (BST44_21605, A0A1X0K8F4)
  D-ribulose 5-phosphate = (2S)-2-hydroxy-3-oxobutyl phosphate + formate + H(+) [RHEA:18457]
  GTP + 4 H2O = 2,5-diamino-6-hydroxy-4-(5-phosphoribosylamino)-pyrimidine + formate + 2 phosphate + 3 H(+) [RHEA:23704]

Sub-pathway: 5-amino-6-(D-ribitylamino)uracil from GTP
Step 2 of 4: diaminohydroxyphosphoribosylaminopyrimidine deaminase (EC 3.5.4.26); 5-amino-6-(5-phosphoribosylamino)uracil reductase (EC 1.1.1.193). Genes: BST44_21635 (A0A1X0KA41)
  2,5-diamino-6-hydroxy-4-(5-phosphoribosylamino)-pyrimidine + H2O + H(+) = 5-amino-6-(5-phospho-D-ribosylamino)uracil + NH4(+) [RHEA:21868]
  5-amino-6-(5-phospho-D-ribitylamino)uracil + NADP(+) = 5-amino-6-(5-phospho-D-ribosylamino)uracil + NADPH + H(+) [RHEA:17845]

Sub-pathway: riboflavin from 2-hydroxy-3-oxobutyl phosphate and 5-amino-6-(D-ribitylamino)uracil
Step 1 of 2: 6,7-dimethyl-8-ribityllumazine synthase (EC 2.5.1.78). Genes: ribH (BST44_21600, A0A1X0K891)
  (2S)-2-hydroxy-3-oxobutyl phosphate + 5-amino-6-(D-ribitylamino)uracil = 6,7-dimethyl-8-(1-D-ribityl)lumazine + phosphate + 2 H2O + H(+) [RHEA:26152]
